# Protein modification > glycosylation > N-linked glycosylation > complex N-glycan maturation > alpha-1,4-fucosyltransferase

Organism: Oropetium thomaeum
Source: MapMan bin assignment (PLAZA 5.0)

Genes assigned to this bin (1):
- Ot_Chr2_g10837

Identifier: 18.1.1.6.10
Parent bin: Protein modification > glycosylation > N-linked glycosylation > complex N-glycan maturation
